Organism: Quatrionicoccus australiensis D9, genome GCF_020510525.1 (Betaproteobacteria); 4 of 7 orthologous groups of one pathway present.

- Dcd, dCTP deaminase (COG0717; EC 3.5.4.13): KI612_RS17185 (WP_226407771.1, 188 aa)
  dCTP + H2O + H(+) = dUTP + NH4(+)
- Dut, dUTP pyrophosphatase (dUTPase) (COG0756; EC 3.6.1.23): KI612_RS05975 (WP_226442903.1, 149 aa)
  dUTP + H2O = dUMP + diphosphate + H(+)
- ThyA, Thymidylate synthase (COG0207; EC 2.1.1.45): KI612_RS17150 (WP_226441276.1, 264 aa)
  dUMP + (6R)-5,10-methylene-5,6,7,8-tetrahydrofolate = 7,8-dihydrofolate + dTMP
- Tmk, Thymidylate kinase (COG0125; EC 2.7.4.9): KI612_RS10075 (WP_226439961.1, 204 aa)
  dTMP + ATP = dTDP + ADP
Not found in this genome: NrdD (COG1328), Dut2 (COG4508), ThyX (COG1351)

Pathway or system: Thymidylate biosynthesis.
